AGORA2 Anaerostipes hadrus ERR1022473: Vitamin B2 metabolism
Organism: Anaerostipes hadrus ERR1022473
9 reactions and 12 genes.

1. 3,4-Dihydroxy-2-butanone-4-phosphate synthase (DB4PS), EC 4.1.99.12
   D-ribulose 5-phosphate(2-) → 3,4-dihydroxy-2-butanone 4-phosphate + Formate + H+  (cytosol)
   Genes: (ERR1022473.contigs.RAST.CDS.980 or ERR1022473.contigs.RAST.CDS.2612) and (ERR1022473.contigs.RAST.CDS.2612 or ERR1022473.contigs.RAST.CDS.980)
   MetaNetX MNXR26412

2. riboflavin synthase (RBFSa), EC 2.5.1.9
   4-(1-D-Ribitylamino)-5-aminouracil + 3,4-dihydroxy-2-butanone 4-phosphate → 6,7-Dimethyl-8-(1-D-ribityl)lumazine + 2 H2O + phosphate  (cytosol)
   Genes: ERR1022473.contigs.RAST.CDS.979
   MetaNetX MNXR82301

3. riboflavin synthase (RBFSb), EC 2.5.1.9
   2 6,7-Dimethyl-8-(1-D-ribityl)lumazine → 4-(1-D-Ribitylamino)-5-aminouracil + Riboflavin  (cytosol)
   Genes: ERR1022473.contigs.RAST.CDS.981
   MetaNetX MNXR84099

4. Riboflavin Kinase (RBFK), EC 2.7.1.26
   ATP + Riboflavin → ADP + FMN + H+  (cytosol)
   Genes: ERR1022473.contigs.RAST.CDS.2707 and ERR1022473.contigs.RAST.CDS.2707
   KEGG R00549; MetaNetX MNXR103429

5. FMN Adenylyltransferase (FMNAT), EC 2.7.7.2
   ATP + FMN + H+ → FAD + Diphosphate  (cytosol)
   Genes: ERR1022473.contigs.RAST.CDS.2707 and ERR1022473.contigs.RAST.CDS.2707
   Rhea 17240; KEGG R00161; MetaNetX MNXR95501

6. GTP cyclohydrolase II (GTPCII), EC 3.5.4.25
   GTP + 3 H2O → 2,5-Diamino-6-hydroxy-4-(5-phosphoribosylamino)-pyrimidine + Formate + 2 H+ + Diphosphate  (cytosol)
   Genes: ERR1022473.contigs.RAST.CDS.2612 or ERR1022473.contigs.RAST.CDS.980
   MetaNetX MNXR2835

7. diaminohydroxyphosphoribosylaminopyrimidine deaminase (DHPPDA), EC 3.5.4.26
   2,5-Diamino-6-hydroxy-4-(5-phosphoribosylamino)-pyrimidine + H2O + H+ → 5-Amino-6-(5-phosphoribosylamino)uracil + Ammonium  (cytosol)
   Genes: ERR1022473.contigs.RAST.CDS.982 and ERR1022473.contigs.RAST.CDS.982
   MetaNetX MNXR82287

8. 5-amino-6-(5-phosphoribosylamino)uracil reductase (APRAUR), EC 1.1.1.193
   5-Amino-6-(5-phosphoribosylamino)uracil + H+ + NADPH → 5-Amino-6-(5-phosphoribitylamino)uracil + NADP+  (cytosol)
   Genes: ERR1022473.contigs.RAST.CDS.982
   MetaNetX MNXR745

9. GTP diphosphokinase (GTPDPK), EC 2.7.6.5
   ATP + GTP → AMP + Guanosine 3-diphosphate 5-triphosphate + H+  (cytosol)
   Genes: ERR1022473.contigs.RAST.CDS.2544 or (ERR1022473.contigs.RAST.CDS.506 or ERR1022473.contigs.RAST.CDS.2896 or ERR1022473.contigs.RAST.CDS.841 or ERR1022473.contigs.RAST.CDS.679 or ERR1022473.contigs.RAST.CDS.578)
   MetaNetX MNXR69192

Genes: ERR1022473.contigs.RAST.CDS.982, ERR1022473.contigs.RAST.CDS.980, ERR1022473.contigs.RAST.CDS.2612, ERR1022473.contigs.RAST.CDS.2707, ERR1022473.contigs.RAST.CDS.2544, ERR1022473.contigs.RAST.CDS.506, ERR1022473.contigs.RAST.CDS.2896, ERR1022473.contigs.RAST.CDS.841, ERR1022473.contigs.RAST.CDS.679, ERR1022473.contigs.RAST.CDS.578, ERR1022473.contigs.RAST.CDS.979, ERR1022473.contigs.RAST.CDS.981